MapMan bin: Protein homeostasis > ubiquitin-proteasome system > ubiquitin-fold protein conjugation > RUB/NEDD8 conjugation (neddylation) > RUB activating E1 heterodimer > large component ECR1
Species: Oryza alta
Database: MapMan bin assignment (PLAZA 5.0)
Identifier: 19.2.2.3.2.1
Parent bin: Protein homeostasis > ubiquitin-proteasome system > ubiquitin-fold protein conjugation > RUB/NEDD8 conjugation (neddylation) > RUB activating E1 heterodimer

Genes assigned to this bin (2):
- GWHGAZTO040165
- GWHGAZTO054391
